Vitamin B6 metabolism - Comamonas antarctica
KEGG pathway aant00750
Organism: Comamonas antarctica (Prokaryotes > Bacteria > Betaproteobacteria > Comamonas)
The steps and any description are KEGG's general ones. This genome's genes are matched to them by orthology.
Class: Metabolism > Metabolism of cofactors and vitamins

Pyridoxal phosphate biosynthesis, erythrose-4P => pyridoxal-P (module M00124, partly present)
1. D-Erythrose 4-phosphate <=> 4-Phospho-D-erythronate. Reaction R01825. No gene is listed for this step.
2. 4-Phospho-D-erythronate <=> 2-Oxo-3-hydroxy-4-phosphobutanoate. Reaction R04210. No gene is listed for this step.
3. 2-Oxo-3-hydroxy-4-phosphobutanoate <=> O-Phospho-4-hydroxy-L-threonine. O-Phospho-4-hydroxy-L-threonine + 2-Oxoglutarate <=> 2-Oxo-3-hydroxy-4-phosphobutanoate + L-Glutamate (R05085, EC 2.6.1.52). Catalysed by phosphoserine aminotransferase: serC (HUK68_07680).
4. O-Phospho-4-hydroxy-L-threonine => 2-Amino-3-oxo-4-phosphonooxybutyrate. O-Phospho-4-hydroxy-L-threonine + NAD+ <=> 2-Amino-3-oxo-4-phosphonooxybutyrate + NADH + H+ (R05681, EC 1.1.1.262). Catalysed by 4-hydroxythreonine-4-phosphate dehydrogenase: HUK68_00045, pdxA (HUK68_15805).
5. 2-Amino-3-oxo-4-phosphonooxybutyrate => 3-Amino-2-oxopropyl phosphate. 2-Amino-3-oxo-4-phosphonooxybutyrate <=> 3-Amino-2-oxopropyl phosphate + CO2 (R07406, EC 1.1.1.262). Catalysed by 4-hydroxythreonine-4-phosphate dehydrogenase: HUK68_00045, pdxA.
6. 3-Amino-2-oxopropyl phosphate => Pyridoxine phosphate. 3-Amino-2-oxopropyl phosphate + 1-Deoxy-D-xylulose 5-phosphate <=> Pyridoxine phosphate + Orthophosphate + 2 H2O (R05838, EC 2.6.99.2). Catalysed by pyridoxine 5-phosphate synthase: HUK68_14630.
7. Pyridoxine phosphate => Pyridoxal phosphate. Pyridoxine phosphate + Oxygen <=> Hydrogen peroxide + Pyridoxal phosphate (R00278, EC 1.4.3.5). Catalysed by pyridoxamine 5'-phosphate oxidase: pdxH (HUK68_09250).

Further reactions
* O-Phospho-4-hydroxy-L-threonine => 4-Hydroxy-L-threonine. O-Phospho-4-hydroxy-L-threonine + H2O <=> 4-Hydroxy-L-threonine + Orthophosphate (R05086, EC 4.2.3.1). Catalysed by threonine synthase: HUK68_14435.
* Pyridoxine <=> Pyridoxal. Pyridoxine + Oxygen <=> Pyridoxal + Hydrogen peroxide (R01711, EC 1.4.3.5). Catalysed by pyridoxamine 5'-phosphate oxidase: pdxH.
* Pyridoxamine phosphate => Pyridoxal phosphate. Pyridoxamine phosphate + H2O + Oxygen <=> Pyridoxal phosphate + Ammonia + Hydrogen peroxide (R00277, EC 1.4.3.5). Catalysed by pyridoxamine 5'-phosphate oxidase: pdxH.
* Pyridoxamine <=> Pyridoxal. Pyridoxamine + H2O + Oxygen <=> Pyridoxal + Ammonia + Hydrogen peroxide (R01710, EC 1.4.3.5). Catalysed by pyridoxamine 5'-phosphate oxidase: pdxH.
